Organism: Rattus norvegicus (translated from human by orthology)
Evidence: text mining, prediction, high-throughput screens or automatic expansion of pathway diagrams; not curated as such by hand

Text-mined or predicted regulation:
- Transcription factors without a cited paper, each regulates transcription of [this gene product]: A0A8I5ZMQ8, E2f4, Egr1, Tfap2c [PAZAR, DoRothEA confidence D]; Esr1 [ARACNe-GTEx, PAZAR, DoRothEA confidence D]

Target: A6HAY0
Identifier: A6HAY0